ecHumanGEM_batch (ecModels, model): Drug metabolism (part 1 of 6)
Organism: Homo sapiens
1076 reactions and 55 genes.

- H2O2 [endoplasmic reticulum] → H2O2 [cytosol]. H2O2itr, no gene assigned.
- H2O + NAD+ + UDP-glucuronate → CO2 + NADH + udp-ribose in the cytosol. UDPRIBc, no gene assigned.
- oxypurinol + udp-ribose → H+ + UDP + oxypurinol-1-riboside in the cytosol. conjugation of oxypurinol to oxypurinol-1-riboside, no gene assigned.
- oxypurinol-1-riboside [cytosol] → oxypurinol-1-riboside [extracellular]. release of oxypurinol-1-riboside into hepatic vein, no gene assigned.
- oxypurinol-1-riboside [extracellular] → oxypurinol-1-riboside [cytosol]. release of oxypurinol-1-riboside into hepatic vein (reversible), no gene assigned.
- oxypurinol + udp-ribose → H+ + UDP + oxypurinol-7-riboside in the cytosol. conjugation of oxypurinol to oxypurinol-7-riboside, no gene assigned.
- oxypurinol-7-riboside [cytosol] → oxypurinol-7-riboside [extracellular]. release of oxypurinol-7-riboside into hepatic vein, no gene assigned.
- oxypurinol-7-riboside [extracellular] → oxypurinol-7-riboside [cytosol]. release of oxypurinol-7-riboside into hepatic vein (reversible), no gene assigned.
- H2O2 [cytosol] → H2O2 [endoplasmic reticulum]. H2O2itr (reversible), no gene assigned.
- ATP [cytosol] + H2O [cytosol] + 12-HT or M-VI, 12-hydroxy tacrolimus [cytosol] → ADP [cytosol] + H+ [cytosol] + Pi [cytosol] + 12-HT or M-VI, 12-hydroxy tacrolimus [extracellular]. efflux of 12-hydroxy tacrolimus into intestinal lumen by ABC transporter, no gene assigned.
- 12-HT or M-VI, 12-hydroxy tacrolimus [extracellular] → 12-HT or M-VI, 12-hydroxy tacrolimus [cytosol]. exit of 12-hydroxy tacrolimus into portal blood (reversible), no gene assigned.
- 12-HT or M-VI, 12-hydroxy tacrolimus [cytosol] → 12-HT or M-VI, 12-hydroxy tacrolimus [extracellular]. exit of 12-hydroxy tacrolimus into portal blood, no gene assigned.
- 12-HT or M-VI, 12-hydroxy tacrolimus [cytosol] → 12-HT or M-VI, 12-hydroxy tacrolimus [endoplasmic reticulum]. 12HTACRitr (reversible), no gene assigned.
- 12-HT or M-VI, 12-hydroxy tacrolimus [endoplasmic reticulum] → 12-HT or M-VI, 12-hydroxy tacrolimus [cytosol]. 12HTACRitr, no gene assigned.
- H+ + SAH + 13-O-desmethyl tacrolimus, 13-DMT or M-I → SAM + 13,31-O-Didesmethyl-tacrolimus in the endoplasmic reticulum. demethylation of 13-O-desmethyl-tacrolimus to 13,31-O-Didesmethyl-tacrolimus in hepatocytes, no gene assigned.
- 13,31-O-Didesmethyl-tacrolimus [endoplasmic reticulum] → 13,31-O-Didesmethyl-tacrolimus [cytosol]. 13HTACRitr, no gene assigned.
- ATP [cytosol] + H2O [cytosol] + 13,31-O-Didesmethyl-tacrolimus [cytosol] → ADP [cytosol] + H+ [cytosol] + Pi [cytosol] + 13,31-O-Didesmethyl-tacrolimus [extracellular]. efflux of 13,31-O-Didesmethyl-tacrolimus into bile, no gene assigned.
- 13,31-O-Didesmethyl-tacrolimus [cytosol] → 13,31-O-Didesmethyl-tacrolimus [extracellular]. exit of 13,31-O-Didesmethyl-tacrolimus into hepatic vein, no gene assigned.
- 13,31-O-Didesmethyl-tacrolimus [cytosol] → 13,31-O-Didesmethyl-tacrolimus [endoplasmic reticulum]. 13HTACRitr (reversible), no gene assigned.
- H+ + SAH + 31-DMT or M-II, 31-O-desmethyl tacrolimus → SAM + 13,31-O-Didesmethyl-tacrolimus in the endoplasmic reticulum. demethylation of 31-O-desmethyl-tacrolimus to 13,31-O-Didesmethyl-tacrolimus in hepatocytes, no gene assigned.
- H+ + SAH + Tacrolimus → SAM + 13-O-desmethyl tacrolimus, 13-DMT or M-I in the endoplasmic reticulum. demthylation of tacrolimus to 13-O-desmethyl tacrolimus in hepatocytes, no gene assigned.
- H+ + SAH + 13-O-desmethyl tacrolimus, 13-DMT or M-I → SAM + 13,15-O-didesmethyl tacrolimus in the endoplasmic reticulum. demthylation of 13-O-desmethyl tacrolimus to 13,15-O-didesmethyl tacrolimus in hepatocytes, no gene assigned.
- 13,15-O-didesmethyl tacrolimus [endoplasmic reticulum] → 13,15-O-didesmethyl tacrolimus [cytosol]. 1513TACRitr, no gene assigned.
- ATP [cytosol] + H2O [cytosol] + 13,15-O-didesmethyl tacrolimus [cytosol] → ADP [cytosol] + H+ [cytosol] + Pi [cytosol] + 13,15-O-didesmethyl tacrolimus [extracellular]. efflux of 13,15-O-didesmethyl tacrolimus into intestinal lumen by ABC transporter, no gene assigned.
- 13,15-O-didesmethyl tacrolimus [extracellular] → 13,15-O-didesmethyl tacrolimus [cytosol]. exit of 13,15-O-didesmethyl tacrolimus into portal blood (reversible), no gene assigned.
- 13,15-O-didesmethyl tacrolimus [cytosol] → 13,15-O-didesmethyl tacrolimus [extracellular]. exit of 13,15-O-didesmethyl tacrolimus into portal blood, no gene assigned.
- 13,15-O-didesmethyl tacrolimus [cytosol] → 13,15-O-didesmethyl tacrolimus [endoplasmic reticulum]. 1513TACRitr (reversible), no gene assigned.
- 13-O-desmethyl tacrolimus, 13-DMT or M-I [endoplasmic reticulum] → 13-O-desmethyl tacrolimus, 13-DMT or M-I [cytosol]. 13DMTitr, no gene assigned.
- ATP [cytosol] + H2O [cytosol] + 13-O-desmethyl tacrolimus, 13-DMT or M-I [cytosol] → ADP [cytosol] + H+ [cytosol] + Pi [cytosol] + 13-O-desmethyl tacrolimus, 13-DMT or M-I [extracellular]. efflux of 13-O-desmethyl tacrolimus into intestinal lumen by ABC transporter, no gene assigned.
- 13-O-desmethyl tacrolimus, 13-DMT or M-I [extracellular] → 13-O-desmethyl tacrolimus, 13-DMT or M-I [cytosol]. exit of 13-O-desmethyl tacrolimus into portal blood (reversible), no gene assigned.
- 13-O-desmethyl tacrolimus, 13-DMT or M-I [cytosol] → 13-O-desmethyl tacrolimus, 13-DMT or M-I [extracellular]. exit of 13-O-desmethyl tacrolimus into portal blood, no gene assigned.
- 13-O-desmethyl tacrolimus, 13-DMT or M-I [cytosol] → 13-O-desmethyl tacrolimus, 13-DMT or M-I [endoplasmic reticulum]. 13DMTitr (reversible), no gene assigned.
- 1,4-Dihydroxy-midazolam [cytosol] → 1,4-Dihydroxy-midazolam [extracellular]. efflux of 1,4-Dihydroxy-midazolam into hepatic vein, no gene assigned.
- 1,4-Dihydroxy-midazolam [extracellular] → 1,4-Dihydroxy-midazolam [cytosol]. efflux of 1,4-Dihydroxy-midazolam into hepatic vein (reversible), no gene assigned.
- 1,4-Dihydroxy-midazolam [cytosol] → 1,4-Dihydroxy-midazolam [endoplasmic reticulum]. 14HMDZitr (reversible), no gene assigned.
- 1,4-Dihydroxy-midazolam [endoplasmic reticulum] → 1,4-Dihydroxy-midazolam [cytosol]. 14HMDZitr, no gene assigned.
- H+ + SAH + 15-DMT or M-III, 15-O-desmethyl tacrolimus → SAM + 13,15-O-didesmethyl tacrolimus in the endoplasmic reticulum. demthylation of 15-O-desmethyl tacrolimus to 13,15-O-didesmethyl tacrolimus in hepatocytes, no gene assigned.
- H+ + SAH + 15-DMT or M-III, 15-O-desmethyl tacrolimus → SAM + 15,31-O-Didesmethyl-tacrolimus in the endoplasmic reticulum. demethylation of 15-O-desmethyl tacrolimus to 15, 31-O-Didesmethyl-tacrolimus in hepatocytes, no gene assigned.
- 15,31-O-Didesmethyl-tacrolimus [endoplasmic reticulum] → 15,31-O-Didesmethyl-tacrolimus [cytosol]. 1531TACRitr, no gene assigned.
- ATP [cytosol] + H2O [cytosol] + 15,31-O-Didesmethyl-tacrolimus [cytosol] → ADP [cytosol] + H+ [cytosol] + Pi [cytosol] + 15,31-O-Didesmethyl-tacrolimus [extracellular]. efflux of 15, 31-O-Didesmethyl-tacrolimus into bile, no gene assigned.
- 15,31-O-Didesmethyl-tacrolimus [cytosol] → 15,31-O-Didesmethyl-tacrolimus [extracellular]. exit of 15, 31-O-Didesmethyl-tacrolimus into hepatic vein, no gene assigned.
- 15,31-O-Didesmethyl-tacrolimus [cytosol] → 15,31-O-Didesmethyl-tacrolimus [endoplasmic reticulum]. 1531TACRitr (reversible), no gene assigned.
- H+ + SAH + 31-DMT or M-II, 31-O-desmethyl tacrolimus → SAM + 15,31-O-Didesmethyl-tacrolimus in the endoplasmic reticulum. demethylation of 31-O-desmethyl tacrolimus to 15, 31-O-Didesmethyl-tacrolimus in hepatocytes, no gene assigned.
- H+ + SAH + Tacrolimus → SAM + 15-DMT or M-III, 15-O-desmethyl tacrolimus in the endoplasmic reticulum. demethylation of tacrolimus to 15-O-desmethyl tacrolimus in hepatocytes, no gene assigned.
- 15-DMT or M-III, 15-O-desmethyl tacrolimus [endoplasmic reticulum] → 15-DMT or M-III, 15-O-desmethyl tacrolimus [cytosol]. 15DMTitr, no gene assigned.
- ATP [cytosol] + H2O [cytosol] + 15-DMT or M-III, 15-O-desmethyl tacrolimus [cytosol] → ADP [cytosol] + H+ [cytosol] + Pi [cytosol] + 15-DMT or M-III, 15-O-desmethyl tacrolimus [extracellular]. efflux of 15-O-desmethyl tacrolimus into intestinal lumen by ABC transporter, no gene assigned.
- 15-DMT or M-III, 15-O-desmethyl tacrolimus [extracellular] → 15-DMT or M-III, 15-O-desmethyl tacrolimus [cytosol]. exit of 15-O-desmethyl tacrolimus into portal blood (reversible), no gene assigned.
- 15-DMT or M-III, 15-O-desmethyl tacrolimus [cytosol] → 15-DMT or M-III, 15-O-desmethyl tacrolimus [extracellular]. exit of 15-O-desmethyl tacrolimus into portal blood, no gene assigned.
- 15-DMT or M-III, 15-O-desmethyl tacrolimus [cytosol] → 15-DMT or M-III, 15-O-desmethyl tacrolimus [endoplasmic reticulum]. 15DMTitr (reversible), no gene assigned.
- 1-hydroxy S-ibuprofen-glucuronide [cytosol] → 1-hydroxy S-ibuprofen-glucuronide [extracellular]. release of 1-hydroxy S-ibuprofen-glucuronide into hepatic vein, no gene assigned.
- 1-hydroxy S-ibuprofen-glucuronide [extracellular] → 1-hydroxy S-ibuprofen-glucuronide [cytosol]. release of 1-hydroxy S-ibuprofen-glucuronide into hepatic vein (reversible), no gene assigned.
- 1-hydroxy S-ibuprofen-glucuronide [cytosol] → 1-hydroxy S-ibuprofen-glucuronide [endoplasmic reticulum]. 1HIBUPGLUitr (reversible), no gene assigned.
- 1-hydroxy S-ibuprofen-glucuronide [endoplasmic reticulum] → 1-hydroxy S-ibuprofen-glucuronide [cytosol]. 1HIBUPGLUitr, no gene assigned.
- 1-hydroxy S-ibuprofen [cytosol] → 1-hydroxy S-ibuprofen [extracellular]. release of 1-hydroxy-ibuprofen into hepatic vein, no gene assigned.
- 1-hydroxy S-ibuprofen [extracellular] → 1-hydroxy S-ibuprofen [cytosol]. release of 1-hydroxy-ibuprofen into hepatic vein (reversible), no gene assigned.
- 1-hydroxy S-ibuprofen [cytosol] → 1-hydroxy S-ibuprofen [endoplasmic reticulum]. 1HIBUP_Sitr (reversible), no gene assigned.
- 1-hydroxy S-ibuprofen [endoplasmic reticulum] → 1-hydroxy S-ibuprofen [cytosol]. 1HIBUP Sitr, no gene assigned.
- UDP-glucuronate + 1-hydroxy S-ibuprofen → pmet_1HIBUP_SGLUhep in the endoplasmic reticulum. glucuronidation of 1-hydroxy ibuprofen (arm), encoded by UGT2B7 or UGT1A9 or UGT1A3.
- 5.0875e-08 prot_P16662 [cytosol] + pmet_1HIBUP_SGLUhep [endoplasmic reticulum] → UDP [endoplasmic reticulum] + 1-hydroxy S-ibuprofen-glucuronide [endoplasmic reticulum]. glucuronidation of 1-hydroxy ibuprofen (No1), encoded by UGT2B7.
- 5.0875e-08 prot_O60656 [cytosol] + pmet_1HIBUP_SGLUhep [endoplasmic reticulum] → UDP [endoplasmic reticulum] + 1-hydroxy S-ibuprofen-glucuronide [endoplasmic reticulum]. glucuronidation of 1-hydroxy ibuprofen (No2), encoded by UGT1A9.
- 5.0875e-08 prot_P35503 [cytosol] + pmet_1HIBUP_SGLUhep [endoplasmic reticulum] → UDP [endoplasmic reticulum] + 1-hydroxy S-ibuprofen-glucuronide [endoplasmic reticulum]. glucuronidation of 1-hydroxy ibuprofen (No3), encoded by UGT1A3.
- 1'-OH-midazolam-glucuronide [extracellular] → 1'-OH-midazolam-glucuronide [cytosol]. uptake of 1-OH-midazolam-glucuronide into hepatocytes, no gene assigned.
- 1'-OH-midazolam-glucuronide [cytosol] → 1'-OH-midazolam-glucuronide [extracellular]. uptake of 1-OH-midazolam-glucuronide into hepatocytes (reversible), no gene assigned.
- 1'-OH-midazolam-glucuronide [cytosol] → 1'-OH-midazolam-glucuronide [endoplasmic reticulum]. 1HMDGLUCitr (reversible), no gene assigned.
- 1'-OH-midazolam-glucuronide [endoplasmic reticulum] → 1'-OH-midazolam-glucuronide [cytosol]. 1HMDGLUCitr, no gene assigned.
- 1'-OH-midazolam [cytosol] → 1'-OH-midazolam [extracellular]. efflux of 1-OH-midazolam into portal blood, no gene assigned.
- 1'-OH-midazolam [extracellular] → 1'-OH-midazolam [cytosol]. efflux of 1-OH-midazolam into portal blood (reversible), no gene assigned.
- 1'-OH-midazolam [cytosol] → 1'-OH-midazolam [endoplasmic reticulum]. 1OHMDZitr (reversible), no gene assigned.
- 1'-OH-midazolam [endoplasmic reticulum] → 1'-OH-midazolam [cytosol]. 1OHMDZitr, no gene assigned.
- H+ + NADPH + O2 + 1'-OH-midazolam → pmet_14HMDZhr in the endoplasmic reticulum. oxidation of 1-OH-midazolam to 1,4-Dihydroxy-midazolam in hepatocytes (arm), encoded by CYP3A5 or CYP3A4.
- 0.00010808 prot_P20815 [cytosol] + pmet_14HMDZhr [endoplasmic reticulum] → H2O [endoplasmic reticulum] + NADP+ [endoplasmic reticulum] + 1,4-Dihydroxy-midazolam [endoplasmic reticulum]. oxidation of 1-OH-midazolam to 1,4-Dihydroxy-midazolam in hepatocytes (No1), encoded by CYP3A5.
- 0.0022222 prot_P08684 [cytosol] + pmet_14HMDZhr [endoplasmic reticulum] → H2O [endoplasmic reticulum] + NADP+ [endoplasmic reticulum] + 1,4-Dihydroxy-midazolam [endoplasmic reticulum]. oxidation of 1-OH-midazolam to 1,4-Dihydroxy-midazolam in hepatocytes (No2), encoded by CYP3A4.
- UDP-glucuronate + 1'-OH-midazolam → pmet_1HMDGLUChr in the endoplasmic reticulum. glucuronidation of 1-OH-midazolam in enterocytes (arm), encoded by UGT2B4 or UGT2B7 or UGT1A4.
- 5.0875e-08 prot_P06133 [cytosol] + pmet_1HMDGLUChr [endoplasmic reticulum] → H+ [endoplasmic reticulum] + UDP [endoplasmic reticulum] + 1'-OH-midazolam-glucuronide [endoplasmic reticulum]. glucuronidation of 1-OH-midazolam in enterocytes (No1), encoded by UGT2B4.
- 5.0875e-08 prot_P16662 [cytosol] + pmet_1HMDGLUChr [endoplasmic reticulum] → H+ [endoplasmic reticulum] + UDP [endoplasmic reticulum] + 1'-OH-midazolam-glucuronide [endoplasmic reticulum]. glucuronidation of 1-OH-midazolam in enterocytes (No2), encoded by UGT2B7.
- 5.0875e-08 prot_P22310 [cytosol] + pmet_1HMDGLUChr [endoplasmic reticulum] → H+ [endoplasmic reticulum] + UDP [endoplasmic reticulum] + 1'-OH-midazolam-glucuronide [endoplasmic reticulum]. glucuronidation of 1-OH-midazolam in enterocytes (No3), encoded by UGT1A4.
- ATP + 2-hydroxy-atorvastatin-acid / ortho-hydroxy-atorvastatin acid → AMP + PPi + 2-hydroxy-atorvastatin-lactone / ortho-hydroxy-atorvastatin lactone in the cytosol. conversion of 2-hydroxy-atorvastatin-acid to its lactone form in hepatocytes, no gene assigned.
- 2-hydroxy-atorvastatin-lactone / ortho-hydroxy-atorvastatin lactone [cytosol] → 2-hydroxy-atorvastatin-lactone / ortho-hydroxy-atorvastatin lactone [extracellular]. efflux of 2-hydroxy-atorvastatin-lactone into portal blood, no gene assigned.
- HCO3- [cytosol] + 2-hydroxy-atorvastatin-lactone / ortho-hydroxy-atorvastatin lactone [extracellular] → HCO3- [extracellular] + 2-hydroxy-atorvastatin-lactone / ortho-hydroxy-atorvastatin lactone [cytosol]. uptake of 2-hydroxy-atorvastatin-lactone into hepatocytes, encoded by SLCO1B1 or SLCO2B1.
- HCO3- [extracellular] + 2-hydroxy-atorvastatin-lactone / ortho-hydroxy-atorvastatin lactone [cytosol] → HCO3- [cytosol] + 2-hydroxy-atorvastatin-lactone / ortho-hydroxy-atorvastatin lactone [extracellular]. uptake of 2-hydroxy-atorvastatin-lactone into hepatocytes (reversible), encoded by SLCO1B1 or SLCO2B1.
- 2-hydroxy-atorvastatin-lactone / ortho-hydroxy-atorvastatin lactone [extracellular] → 2-hydroxy-atorvastatin-lactone / ortho-hydroxy-atorvastatin lactone [cytosol]. efflux of 2-hydroxy-atorvastatin-lactone into portal blood (reversible), no gene assigned.
- H2O + 2-hydroxy-atorvastatin-lactone / ortho-hydroxy-atorvastatin lactone + 2.2011e-08 prot_Q15166 → H+ + 2-hydroxy-atorvastatin-acid / ortho-hydroxy-atorvastatin acid in the cytosol. conversion of 2-hydroxy-atorvastatin-lactone to its acid form in hepatocytes (No1), encoded by PON3.
- 2-hydroxy-atorvastatin-acid / ortho-hydroxy-atorvastatin acid [cytosol] → 2-hydroxy-atorvastatin-acid / ortho-hydroxy-atorvastatin acid [extracellular]. efflux of 2-hydroxy-atorvastatin-acid into portal blood, no gene assigned.
- HCO3- [cytosol] + 2-hydroxy-atorvastatin-acid / ortho-hydroxy-atorvastatin acid [extracellular] → HCO3- [extracellular] + 2-hydroxy-atorvastatin-acid / ortho-hydroxy-atorvastatin acid [cytosol]. uptake of 2-hydroxy-atorvastatin-acid into hepatocytes, encoded by SLCO1B1 or SLCO2B1.
- HCO3- [extracellular] + 2-hydroxy-atorvastatin-acid / ortho-hydroxy-atorvastatin acid [cytosol] → HCO3- [cytosol] + 2-hydroxy-atorvastatin-acid / ortho-hydroxy-atorvastatin acid [extracellular]. uptake of 2-hydroxy-atorvastatin-acid into hepatocytes (reversible), encoded by SLCO1B1 or SLCO2B1.
- 2-hydroxy-atorvastatin-acid / ortho-hydroxy-atorvastatin acid [extracellular] → 2-hydroxy-atorvastatin-acid / ortho-hydroxy-atorvastatin acid [cytosol]. efflux of 2-hydroxy-atorvastatin-acid into portal blood (reversible), no gene assigned.
- 2-hydroxy-atorvastatin-acid / ortho-hydroxy-atorvastatin acid [cytosol] → 2-hydroxy-atorvastatin-acid / ortho-hydroxy-atorvastatin acid [endoplasmic reticulum]. 2HATVACIDitr (reversible), no gene assigned.
- 2-hydroxy-atorvastatin-acid / ortho-hydroxy-atorvastatin acid [endoplasmic reticulum] → 2-hydroxy-atorvastatin-acid / ortho-hydroxy-atorvastatin acid [cytosol]. 2HATVACIDitr, no gene assigned.
- ATP + H2O + 2-hydroxy-atorvastatin-acid / ortho-hydroxy-atorvastatin acid → pmet_2HATVACIDteb in the cytosol. efflux of 2-hydroxy-atorvastatin-acid into bile (arm), encoded by ABCC2 or ABCB1.
- 9.4162e-05 prot_Q92887 [cytosol] + pmet_2HATVACIDteb [cytosol] → ADP [cytosol] + H+ [cytosol] + Pi [cytosol] + 2-hydroxy-atorvastatin-acid / ortho-hydroxy-atorvastatin acid [extracellular]. efflux of 2-hydroxy-atorvastatin-acid into bile (No1), encoded by ABCC2.
- 9.4162e-05 prot_P08183 [cytosol] + pmet_2HATVACIDteb [cytosol] → ADP [cytosol] + H+ [cytosol] + Pi [cytosol] + 2-hydroxy-atorvastatin-acid / ortho-hydroxy-atorvastatin acid [extracellular]. efflux of 2-hydroxy-atorvastatin-acid into bile (No2), encoded by ABCB1.
- UDP-glucuronate + 2-hydroxy-atorvastatin-acid / ortho-hydroxy-atorvastatin acid → pmet_2HATVACIDGLUChr in the endoplasmic reticulum. glucuronidation of 2-hydroxy-atorvastatin-acid in hepatocytes (arm), encoded by UGT1A3 or UGT1A4.
- 5.0875e-08 prot_P35503 [cytosol] + pmet_2HATVACIDGLUChr [endoplasmic reticulum] → UDP [endoplasmic reticulum] + 2-hydroxy-atorvastatin-acyl-glucuronide [endoplasmic reticulum]. glucuronidation of 2-hydroxy-atorvastatin-acid in hepatocytes (No1), encoded by UGT1A3.
- 2-hydroxy-atorvastatin-acyl-glucuronide [endoplasmic reticulum] → 2-hydroxy-atorvastatin-acyl-glucuronide [cytosol]. 2HATVACIDGLUCitr, no gene assigned.
- 2-hydroxy-atorvastatin-acyl-glucuronide [cytosol] → 2-hydroxy-atorvastatin-acyl-glucuronide [endoplasmic reticulum]. 2HATVACIDGLUCitr (reversible), no gene assigned.
- ATP + H2O + 2-hydroxy-atorvastatin-acyl-glucuronide → pmet_2HATVACIDGLUCteb in the cytosol. efflux of 2-hydroxy-atorvastatin-acyl-glucuronide into bile (arm), encoded by ABCC2 or ABCB1.
- 9.4162e-05 prot_Q92887 [cytosol] + pmet_2HATVACIDGLUCteb [cytosol] → ADP [cytosol] + H+ [cytosol] + Pi [cytosol] + 2-hydroxy-atorvastatin-acyl-glucuronide [extracellular]. efflux of 2-hydroxy-atorvastatin-acyl-glucuronide into bile (No1), encoded by ABCC2.
- 9.4162e-05 prot_P08183 [cytosol] + pmet_2HATVACIDGLUCteb [cytosol] → ADP [cytosol] + H+ [cytosol] + Pi [cytosol] + 2-hydroxy-atorvastatin-acyl-glucuronide [extracellular]. efflux of 2-hydroxy-atorvastatin-acyl-glucuronide into bile (No2), encoded by ABCB1.
- 5.0875e-08 prot_P22310 [cytosol] + pmet_2HATVACIDGLUChr [endoplasmic reticulum] → UDP [endoplasmic reticulum] + 2-hydroxy-atorvastatin-acyl-glucuronide [endoplasmic reticulum]. glucuronidation of 2-hydroxy-atorvastatin-acid in hepatocytes (No2), encoded by UGT1A4.
- HCO3- [cytosol] + 3'-alpha,5'beta-dihydroxy-pravastatin / 3'-alpha5'beta6'beta-trihydroxy pravastatin [extracellular] → HCO3- [extracellular] + 3'-alpha,5'beta-dihydroxy-pravastatin / 3'-alpha5'beta6'beta-trihydroxy pravastatin [cytosol]. uptake of 3-alpha-5-beta-dihydroxy pravastatin by hepatocytes, encoded by SLCO1B1 or SLCO2B1.
- 3'-alpha,5'beta-dihydroxy-pravastatin / 3'-alpha5'beta6'beta-trihydroxy pravastatin [cytosol] → 3'-alpha,5'beta-dihydroxy-pravastatin / 3'-alpha5'beta6'beta-trihydroxy pravastatin [extracellular]. 3-alpha-5-beta-dihydroxy pravastatin exit into portal blood, no gene assigned.
- 3'-alpha,5'beta-dihydroxy-pravastatin / 3'-alpha5'beta6'beta-trihydroxy pravastatin [extracellular] → 3'-alpha,5'beta-dihydroxy-pravastatin / 3'-alpha5'beta6'beta-trihydroxy pravastatin [cytosol]. 3-alpha-5-beta-dihydroxy pravastatin exit into portal blood (reversible), no gene assigned.
- HCO3- [extracellular] + 3'-alpha,5'beta-dihydroxy-pravastatin / 3'-alpha5'beta6'beta-trihydroxy pravastatin [cytosol] → HCO3- [cytosol] + 3'-alpha,5'beta-dihydroxy-pravastatin / 3'-alpha5'beta6'beta-trihydroxy pravastatin [extracellular]. uptake of 3-alpha-5-beta-dihydroxy pravastatin by hepatocytes (reversible), encoded by SLCO1B1 or SLCO2B1.
- HCO3- [cytosol] + 3'-S-hydroxy-pravastatin [extracellular] → HCO3- [extracellular] + 3'-S-hydroxy-pravastatin [cytosol]. uptake of 3-hydroxy pravastatin by hepatocytes, encoded by SLCO1B1 or SLCO2B1.
- ATP [cytosol] + H2O [cytosol] + 3'-S-hydroxy-pravastatin [cytosol] → ADP [cytosol] + H+ [cytosol] + Pi [cytosol] + 3'-S-hydroxy-pravastatin [extracellular]. efflux of 3-S-hydroxy-pravastatin into bile, encoded by ABCC2 or ABCB11 or ABCG2.
- 3'-S-hydroxy-pravastatin [extracellular] → 3'-S-hydroxy-pravastatin [cytosol]. 3-hydroxy pravastatin exit into portal blood (reversible), no gene assigned.
- 3'-S-hydroxy-pravastatin [cytosol] → 3'-S-hydroxy-pravastatin [extracellular]. 3-hydroxy pravastatin exit into portal blood, no gene assigned.
- ATP + CoA + 3'-S-hydroxy-pravastatin → AMP + PPi + 3'-S-hydroxy-pravastatin-CoA in the cytosol. 3HPVSCOAhc, no gene assigned.
- 3'-S-hydroxy-pravastatin-CoA [cytosol] → 3'-S-hydroxy-pravastatin-CoA [peroxisome]. 3HPVSCOAitx, no gene assigned.
- 3'-S-hydroxy-pravastatin-CoA [peroxisome] → 3'-S-hydroxy-pravastatin-CoA [cytosol]. 3HPVSCOAitx (reversible), no gene assigned.
- 3'-S-hydroxy-pravastatin-CoA [cytosol] → 3'-S-hydroxy-pravastatin-CoA [mitochondria]. 3HPVSCOAitm (reversible), no gene assigned.
- 3'-S-hydroxy-pravastatin-CoA [mitochondria] → 3'-S-hydroxy-pravastatin-CoA [cytosol]. 3HPVSCOAitm, no gene assigned.
- 2 CoA + 2 FAD + 2 H2O + 2 NAD+ + 3'-S-hydroxy-pravastatin-CoA → pmet_3HPVSTETCOAhcm in the mitochondria. beta oxidation of 3-S-hydroxy-pravastatin-CoA to tatranor-CoA derivative in hepatocytes, mitochondria (arm), encoded by ACADVL or HADHA or HADHB.
- 6.825e-06 prot_P49748 [cytosol] + pmet_3HPVSTETCOAhcm [mitochondria] → 2 acetyl-CoA [mitochondria] + 2 FADH2 [mitochondria] + 2 H+ [mitochondria] + 2 NADH [mitochondria] + O2 [mitochondria] + 3'-S-hydroxy-pravastatin-tetranor-CoA [mitochondria]. beta oxidation of 3-S-hydroxy-pravastatin-CoA to tatranor-CoA derivative in hepatocytes, mitochondria (No1), encoded by ACADVL.
- 3'-S-hydroxy-pravastatin-tetranor-CoA [mitochondria] → 3'-S-hydroxy-pravastatin-tetranor-CoA [cytosol]. 3HPVSTETCOAitm, no gene assigned.
- H2O + 3'-S-hydroxy-pravastatin-tetranor-CoA → CoA + H+ + 3'-S-hydroxy-pravastatin-tetranor in the cytosol. 3HPVSTEThc, no gene assigned.
- ATP [cytosol] + H2O [cytosol] + 3'-S-hydroxy-pravastatin-tetranor [cytosol] → ADP [cytosol] + H+ [cytosol] + Pi [cytosol] + 3'-S-hydroxy-pravastatin-tetranor [extracellular]. efflux of 3-S-hydroxy-pravastatin-tetranor into bile, encoded by ABCC2 or ABCB11 or ABCG2.
- 3'-S-hydroxy-pravastatin-tetranor [extracellular] → 3'-S-hydroxy-pravastatin-tetranor [cytosol]. exit of 3-S-hydroxy-pravastatin-tetranor into hepatic vein (reversible), no gene assigned.
- 3'-S-hydroxy-pravastatin-tetranor [cytosol] → 3'-S-hydroxy-pravastatin-tetranor [extracellular]. exit of 3-S-hydroxy-pravastatin-tetranor into hepatic vein, no gene assigned.
- 3'-S-hydroxy-pravastatin-tetranor-CoA [cytosol] → 3'-S-hydroxy-pravastatin-tetranor-CoA [mitochondria]. 3HPVSTETCOAitm (reversible), no gene assigned.
- 3'-S-hydroxy-pravastatin-tetranor-CoA [cytosol] → 3'-S-hydroxy-pravastatin-tetranor-CoA [peroxisome]. 3HPVSTETCOAitx (reversible), no gene assigned.
- 3'-S-hydroxy-pravastatin-tetranor-CoA [peroxisome] → 3'-S-hydroxy-pravastatin-tetranor-CoA [cytosol]. 3HPVSTETCOAitx, no gene assigned.
- 4.9017e-08 prot_P40939 [cytosol] + pmet_3HPVSTETCOAhcm [mitochondria] → 2 acetyl-CoA [mitochondria] + 2 FADH2 [mitochondria] + 2 H+ [mitochondria] + 2 NADH [mitochondria] + O2 [mitochondria] + 3'-S-hydroxy-pravastatin-tetranor-CoA [mitochondria]. beta oxidation of 3-S-hydroxy-pravastatin-CoA to tatranor-CoA derivative in hepatocytes, mitochondria (No2), encoded by HADHA.
- 1.8769e-05 prot_P55084 [cytosol] + pmet_3HPVSTETCOAhcm [mitochondria] → 2 acetyl-CoA [mitochondria] + 2 FADH2 [mitochondria] + 2 H+ [mitochondria] + 2 NADH [mitochondria] + O2 [mitochondria] + 3'-S-hydroxy-pravastatin-tetranor-CoA [mitochondria]. beta oxidation of 3-S-hydroxy-pravastatin-CoA to tatranor-CoA derivative in hepatocytes, mitochondria (No3), encoded by HADHB.
- 2 CoA + 2 H2O + 2 NAD+ + O2 + 3'-S-hydroxy-pravastatin-CoA → pmet_3HPVSTETCOAhcx in the peroxisome. beta oxidation of 3-S-hydroxy-pravastatin-CoA to tetranor-CoA in hepatocytes, peroxisomes (arm), encoded by ACAA1 or EHHADH or HSD17B4 or ACOX1.
- 1.8769e-05 prot_P09110 [cytosol] + pmet_3HPVSTETCOAhcx [peroxisome] → 2 acetyl-CoA [peroxisome] + 2 H+ [peroxisome] + 2 H2O2 [peroxisome] + 2 NADH [peroxisome] + 3'-S-hydroxy-pravastatin-tetranor-CoA [peroxisome]. beta oxidation of 3-S-hydroxy-pravastatin-CoA to tetranor-CoA in hepatocytes, peroxisomes (No1), encoded by ACAA1.
- 3.0575e-07 prot_Q08426 [cytosol] + pmet_3HPVSTETCOAhcx [peroxisome] → 2 acetyl-CoA [peroxisome] + 2 H+ [peroxisome] + 2 H2O2 [peroxisome] + 2 NADH [peroxisome] + 3'-S-hydroxy-pravastatin-tetranor-CoA [peroxisome]. beta oxidation of 3-S-hydroxy-pravastatin-CoA to tetranor-CoA in hepatocytes, peroxisomes (No2), encoded by EHHADH.
- 6.6138e-11 prot_P51659 [cytosol] + pmet_3HPVSTETCOAhcx [peroxisome] → 2 acetyl-CoA [peroxisome] + 2 H+ [peroxisome] + 2 H2O2 [peroxisome] + 2 NADH [peroxisome] + 3'-S-hydroxy-pravastatin-tetranor-CoA [peroxisome]. beta oxidation of 3-S-hydroxy-pravastatin-CoA to tetranor-CoA in hepatocytes, peroxisomes (No3), encoded by HSD17B4.
- 8.0051e-05 prot_Q15067 [cytosol] + pmet_3HPVSTETCOAhcx [peroxisome] → 2 acetyl-CoA [peroxisome] + 2 H+ [peroxisome] + 2 H2O2 [peroxisome] + 2 NADH [peroxisome] + 3'-S-hydroxy-pravastatin-tetranor-CoA [peroxisome]. beta oxidation of 3-S-hydroxy-pravastatin-CoA to tetranor-CoA in hepatocytes, peroxisomes (No4), encoded by ACOX1.
- HCO3- [extracellular] + 3'-S-hydroxy-pravastatin [cytosol] → HCO3- [cytosol] + 3'-S-hydroxy-pravastatin [extracellular]. uptake of 3-hydroxy pravastatin by hepatocytes (reversible), encoded by SLCO1B1 or SLCO2B1.
- HCO3- [cytosol] + 3-alpha-iso-pravastatin [extracellular] → HCO3- [extracellular] + 3-alpha-iso-pravastatin [cytosol]. uptake of 3-alpha-iso-pravastatin by hepatocytes, encoded by SLCO1B1 or SLCO2B1.
- ATP [cytosol] + H2O [cytosol] + 3-alpha-iso-pravastatin [cytosol] → ADP [cytosol] + H+ [cytosol] + Pi [cytosol] + 3-alpha-iso-pravastatin [extracellular]. efflux of 3-alpha-iso-pravastatin into bile, encoded by ABCC2 or ABCB11 or ABCG2.
- 3-alpha-iso-pravastatin [extracellular] → 3-alpha-iso-pravastatin [cytosol]. 3-alpha-iso-pravastatin exit into portal blood (reversible), no gene assigned.
- 3-alpha-iso-pravastatin [cytosol] → 3-alpha-iso-pravastatin [extracellular]. 3-alpha-iso-pravastatin exit into portal blood, no gene assigned.
- HCO3- [extracellular] + 3-alpha-iso-pravastatin [cytosol] → HCO3- [cytosol] + 3-alpha-iso-pravastatin [extracellular]. uptake of 3-alpha-iso-pravastatin by hepatocytes (reversible), encoded by SLCO1B1 or SLCO2B1.
- HCO3- [cytosol] + 4-hydroxy-atorvastatin-acid / para-hydroxy-atorvastatin acid [extracellular] → HCO3- [extracellular] + 4-hydroxy-atorvastatin-acid / para-hydroxy-atorvastatin acid [cytosol]. uptake of 4-hydroxy-atorvastatin-acid into hepatocytes, encoded by SLCO1B1 or SLCO2B1.
- 4-hydroxy-atorvastatin-acid / para-hydroxy-atorvastatin acid [cytosol] → 4-hydroxy-atorvastatin-acid / para-hydroxy-atorvastatin acid [extracellular]. efflux of 4-hydroxy-atorvastatin-acid into portal blood, no gene assigned.
- 4-hydroxy-atorvastatin-acid / para-hydroxy-atorvastatin acid [extracellular] → 4-hydroxy-atorvastatin-acid / para-hydroxy-atorvastatin acid [cytosol]. efflux of 4-hydroxy-atorvastatin-acid into portal blood (reversible), no gene assigned.
- ATP + 4-hydroxy-atorvastatin-acid / para-hydroxy-atorvastatin acid → AMP + PPi + 4-hydroxy-atorvastatin-lactone / para-hydroxy-atorvastatin lactone in the cytosol. conversion of 4-hydroxy-atorvastatin-lactone to its acid form in hepatocytes, no gene assigned.
- 4-hydroxy-atorvastatin-lactone / para-hydroxy-atorvastatin lactone [cytosol] → 4-hydroxy-atorvastatin-lactone / para-hydroxy-atorvastatin lactone [extracellular]. efflux of 4-hydroxy-atorvastatin-lactone into portal blood, no gene assigned.
- HCO3- [cytosol] + 4-hydroxy-atorvastatin-lactone / para-hydroxy-atorvastatin lactone [extracellular] → HCO3- [extracellular] + 4-hydroxy-atorvastatin-lactone / para-hydroxy-atorvastatin lactone [cytosol]. uptake of 4-hydroxy-atorvastatin-lactone into hepatocytes, encoded by SLCO1B1 or SLCO2B1.
- HCO3- [extracellular] + 4-hydroxy-atorvastatin-lactone / para-hydroxy-atorvastatin lactone [cytosol] → HCO3- [cytosol] + 4-hydroxy-atorvastatin-lactone / para-hydroxy-atorvastatin lactone [extracellular]. uptake of 4-hydroxy-atorvastatin-lactone into hepatocytes (reversible), encoded by SLCO1B1 or SLCO2B1.
- 4-hydroxy-atorvastatin-lactone / para-hydroxy-atorvastatin lactone [extracellular] → 4-hydroxy-atorvastatin-lactone / para-hydroxy-atorvastatin lactone [cytosol]. efflux of 4-hydroxy-atorvastatin-lactone into portal blood (reversible), no gene assigned.
- 4-hydroxy-atorvastatin-lactone / para-hydroxy-atorvastatin lactone [cytosol] → 4-hydroxy-atorvastatin-lactone / para-hydroxy-atorvastatin lactone [endoplasmic reticulum]. 4HATVLACitr (reversible), no gene assigned.
- 4-hydroxy-atorvastatin-lactone / para-hydroxy-atorvastatin lactone [endoplasmic reticulum] → 4-hydroxy-atorvastatin-lactone / para-hydroxy-atorvastatin lactone [cytosol]. 4HATVLACitr, no gene assigned.
- H2O + 4-hydroxy-atorvastatin-lactone / para-hydroxy-atorvastatin lactone + 2.2011e-08 prot_Q15166 → H+ + 4-hydroxy-atorvastatin-acid / para-hydroxy-atorvastatin acid in the cytosol. conversion of 4-hydroxy-atorvastatin-lactone to its acid form in hepatocytes (No1), encoded by PON3.
- HCO3- [extracellular] + 4-hydroxy-atorvastatin-acid / para-hydroxy-atorvastatin acid [cytosol] → HCO3- [cytosol] + 4-hydroxy-atorvastatin-acid / para-hydroxy-atorvastatin acid [extracellular]. uptake of 4-hydroxy-atorvastatin-acid into hepatocytes (reversible), encoded by SLCO1B1 or SLCO2B1.
- HCO3- [cytosol] + 6-epipravastatin [extracellular] → HCO3- [extracellular] + 6-epipravastatin [cytosol]. uptake of 6-epi-pravastatin by hepatocytes, encoded by SLCO1B1 or SLCO2B1.
- ATP [cytosol] + H2O [cytosol] + 6-epipravastatin [cytosol] → ADP [cytosol] + H+ [cytosol] + Pi [cytosol] + 6-epipravastatin [extracellular]. efflux of 6-epipravastatin into bile, encoded by ABCC2 or ABCB11 or ABCG2.
- 6-epipravastatin [extracellular] → 6-epipravastatin [cytosol]. 6-epi-pravastatin exit into portal blood (reversible), no gene assigned.
- 6-epipravastatin [cytosol] → 6-epipravastatin [extracellular]. 6-epi-pravastatin exit into portal blood, no gene assigned.
- HCO3- [extracellular] + 6-epipravastatin [cytosol] → HCO3- [cytosol] + 6-epipravastatin [extracellular]. uptake of 6-epi-pravastatin by hepatocytes (reversible), encoded by SLCO1B1 or SLCO2B1.
- HCO3- [cytosol] + atorvastatin-acid [extracellular] → HCO3- [extracellular] + atorvastatin-acid [cytosol]. uptake of atorvastatin by enterocytes, encoded by SLCO2B1.
- ATP + atorvastatin-acid → AMP + PPi + atorvastatin-lactone in the cytosol. lactonization of atorvastatin in hepatocytes, no gene assigned.
- atorvastatin-lactone [cytosol] → atorvastatin-lactone [endoplasmic reticulum]. ATVLACitr, no gene assigned.
- atorvastatin-lactone [endoplasmic reticulum] → atorvastatin-lactone [cytosol]. ATVLACitr (reversible), no gene assigned.
- HCO3- [extracellular] + atorvastatin-lactone [cytosol] → HCO3- [cytosol] + atorvastatin-lactone [extracellular]. uptake of atorvastatin-lactone into hepatocytes (reversible), encoded by SLCO1B1 or SLCO2B1.
- HCO3- [cytosol] + atorvastatin-lactone [extracellular] → HCO3- [extracellular] + atorvastatin-lactone [cytosol]. uptake of atorvastatin-lactone into hepatocytes, encoded by SLCO1B1 or SLCO2B1.
- atorvastatin-lactone [cytosol] → atorvastatin-lactone [extracellular]. passive diffusion of atorvastatin lactone into hepatocytes (reversible), no gene assigned.
- atorvastatin-lactone [extracellular] → atorvastatin-lactone [cytosol]. passive diffusion of atorvastatin lactone into hepatocytes, no gene assigned.
- H2O + atorvastatin-lactone + 2.2011e-08 prot_Q15166 → H+ + atorvastatin-acid in the cytosol. conversion of lactone to acid form of atorvastatin in hepatocytes (No1), encoded by PON3.
- atorvastatin-acid [cytosol] → atorvastatin-acid [endoplasmic reticulum]. ATVACIDitr, no gene assigned.
- atorvastatin-acid [endoplasmic reticulum] → atorvastatin-acid [cytosol]. ATVACIDitr (reversible), no gene assigned.
- H+ [cytosol] + atorvastatin-acid [cytosol] → H+ [extracellular] + atorvastatin-acid [extracellular]. uptake of atorvastatin by enterocytes by MCT1 (reversible), encoded by SLC16A1.
- H+ [extracellular] + atorvastatin-acid [extracellular] → H+ [cytosol] + atorvastatin-acid [cytosol]. uptake of atorvastatin by enterocytes by MCT1, encoded by SLC16A1.
- HCO3- [extracellular] + atorvastatin-acid [cytosol] → HCO3- [cytosol] + atorvastatin-acid [extracellular]. uptake of atorvastatin by enterocytes (reversible), encoded by SLCO2B1.
- atorvastatin-acid [extracellular] → atorvastatin-acid [cytosol]. passive diffusion of atorvastatin into enterocytes, no gene assigned.
- atorvastatin-acid [cytosol] → atorvastatin-acid [extracellular]. passive diffusion of atorvastatin into enterocytes (reversible), no gene assigned.
- ATP [cytosol] + H2O [cytosol] + atorvastatin-acid [cytosol] + 9.4162e-05 prot_P08183 [cytosol] → ADP [cytosol] + H+ [cytosol] + Pi [cytosol] + atorvastatin-acid [extracellular]. efflux of atorvastatin acid by P-gp from the enterocytes into lumen (No1), encoded by ABCB1.
- HCO3- [cytosol] + cerivastatin [extracellular] → HCO3- [extracellular] + cerivastatin [cytosol]. cerivastatin uptake by hepatocytes, encoded by SLCO1B1.
- cerivastatin [cytosol] → cerivastatin [endoplasmic reticulum]. CRVSitr, no gene assigned.
- cerivastatin [endoplasmic reticulum] → cerivastatin [cytosol]. CRVSitr (reversible), no gene assigned.
- cerivastatin [cytosol] → cerivastatin [extracellular]. cerivastatin uptake by enterocytes (reversible), no gene assigned.
- ATP [cytosol] + H2O [cytosol] + cerivastatin [extracellular] → ADP [cytosol] + H+ [cytosol] + Pi [cytosol] + cerivastatin [cytosol]. cerivastatin uptake by hepatocytes by active transport, no gene assigned.
- HCO3- [extracellular] + cerivastatin [cytosol] → HCO3- [cytosol] + cerivastatin [extracellular]. cerivastatin uptake by hepatocytes (reversible), encoded by SLCO1B1.
- cerivastatin [extracellular] → cerivastatin [cytosol]. cerivastatin uptake by enterocytes, no gene assigned.